Calvin cycle in Salibaculum griseiflavum

Class: Carbohydrate biosynthesis. Proteins placed by automatic annotation (unreviewed entries).

Other members. Genes: DFK10_09365 (A0A2V1P3R0)
